Glycolysis in Clohesyomyces aquaticus

Class: Carbohydrate degradation. Proteins placed by automatic annotation (unreviewed entries).

Sub-pathway: D-glyceraldehyde 3-phosphate and glycerone phosphate from D-glucose
Step 1 of 4: hexokinase (EC 2.7.1.1). Genes: BCR34DRAFT_620070 (A0A1Y1Y9R8)
  a D-hexose + ATP = a D-hexose 6-phosphate + ADP + H(+) [RHEA:22740]
  D-fructose + ATP = D-fructose 6-phosphate + ADP + H(+) [RHEA:16125]
Step 2 of 4: glucose-6-phosphate isomerase (EC 5.3.1.9). Genes: pgi (BCR34DRAFT_490558, A0A1Y1Z7P5)
  alpha-D-glucose 6-phosphate = beta-D-fructose 6-phosphate [RHEA:11816]
Step 3 of 4: 6-phosphofructokinase (EC 2.7.1.11). Genes: BCR34DRAFT_78028 (A0A1Y1YY85)
  beta-D-fructose 6-phosphate + ATP = beta-D-fructose 1,6-bisphosphate + ADP + H(+) [RHEA:16109]
Step 4 of 4: fructose-bisphosphate aldolase (EC 4.1.2.13). Genes: BCR34DRAFT_625157 (A0A1Y1ZK77), BCR34DRAFT_336002 (A0A1Y1ZL04), BCR34DRAFT_560542 (A0A1Y1ZVL6), BCR34DRAFT_471565 (A0A1Y2AB74)
  beta-D-fructose 1,6-bisphosphate = D-glyceraldehyde 3-phosphate + dihydroxyacetone phosphate [RHEA:14729]

Sub-pathway: D-glyceraldehyde 3-phosphate from glycerone phosphate
Step 1 of 1: triose-phosphate isomerase (EC 5.3.1.1). Genes: BCR34DRAFT_494454 (A0A1Y1YS53), BCR34DRAFT_184079 (A0A1Y1ZYP5)
  D-glyceraldehyde 3-phosphate = dihydroxyacetone phosphate [RHEA:18585]

Sub-pathway: pyruvate from D-glyceraldehyde 3-phosphate
Step 1 of 5: glyceraldehyde-3-phosphate dehydrogenase (phosphorylating) (EC 1.2.1.12); glyceraldehyde-3-phosphate dehydrogenase (NAD(P)(+)) (phosphorylating) (EC 1.2.1.59). Genes: BCR34DRAFT_621649 (A0A1Y2A683)
  D-glyceraldehyde 3-phosphate + phosphate + NAD(+) = (2R)-3-phospho-glyceroyl phosphate + NADH + H(+) [RHEA:10300]
Step 3 of 5: phosphoglycerate mutase (2,3-diphosphoglycerate-dependent) (EC 5.4.2.11); phosphoglycerate mutase (2,3-diphosphoglycerate-independent) (EC 5.4.2.12). Genes: BCR34DRAFT_600471 (A0A1Y1ZRD8)
  (2R)-2-phosphoglycerate = (2R)-3-phosphoglycerate [RHEA:15901]
Step 4 of 5: phosphopyruvate hydratase (EC 4.2.1.11). Genes: BCR34DRAFT_494903 (A0A1Y1YPX8)
  (2R)-2-phosphoglycerate = phosphoenolpyruvate + H2O [RHEA:10164]
Step 5 of 5: pyruvate kinase (EC 2.7.1.40). Genes: BCR34DRAFT_500701 (A0A1Y1Y3C1)
  pyruvate + ATP = phosphoenolpyruvate + ADP + H(+) [RHEA:18157]

Not placed at a step:
Other members. Genes: BCR34DRAFT_497329 (A0A1Y1YFT8), BCR34DRAFT_513497 (A0A1Y1ZNZ4), BCR34DRAFT_303020 (A0A1Y1ZQ19), BCR34DRAFT_478878 (A0A1Y1ZX79)
